Pathway: Cyanoamino acid metabolism - Cyclobacterium amurskyense
KEGG pathway camu00460
Organism: Cyclobacterium amurskyense (Prokaryotes > Bacteria > Bacteroidota > Cyclobacterium)
The steps and any description are KEGG's general ones. This genome's genes are matched to them by orthology.
Only part of this genome's gene assignments is listed here.
Class: Metabolism > Metabolism of other amino acids

[Reactions]
* L-Aspartate => L-Asparagine. ATP + L-Aspartate + Ammonia <=> AMP + Diphosphate + L-Asparagine (R00483, EC 6.3.1.1). Catalysed by aspartate--ammonia ligase: CA2015_2795.
